One subsystem of KBase model GCF_000016785.1, a genome-scale metabolic model of Thermotoga petrophila RKU-1: 21 reactions and 31 genes.
The model file names no subsystems; reactions are grouped by the subsystem or pathway that their identifiers have in BiGG, VMH, KEGG or MetaCyc, so a group may be only a fragment of its pathway.

1. Cob(1)alamin transport via ABC system, EC 3.6.3.33
   H2O [cytosol] + ATP [cytosol] + Cbl [extracellular space] => ADP [cytosol] + Phosphate [cytosol] + H+ [cytosol] + Cbl [cytosol]
   Genes: TPET_RS04320 and TPET_RS04325 and TPET_RS04330

2. ATP phosphohydrolase (glycerol-3-phosphate-importing), EC 3.6.3.20, 7.6.2.j
   H2O [cytosol] + ATP [cytosol] + Glycerol-3-phosphate [extracellular space] => ADP [cytosol] + Phosphate [cytosol] + H+ [cytosol] + Glycerol-3-phosphate [cytosol]
   Genes: TPET_RS01615

3. nonpolar-amino-acid-transporting ATPase, EC 3.6.3.22
   H2O [cytosol] + ATP [cytosol] + L-Leucine [extracellular space] => ADP [cytosol] + Phosphate [cytosol] + H+ [cytosol] + L-Leucine [cytosol]
   Genes: TPET_RS08210 or TPET_RS08230 or TPET_RS08220 or TPET_RS08215 or TPET_RS08225

4. ethanesulfonate transport via ABC system
   H2O [cytosol] + ATP [cytosol] + ethanesulfonate [extracellular space] => ADP [cytosol] + Phosphate [cytosol] + H+ [cytosol] + ethanesulfonate [cytosol]
   Genes: TPET_RS03640

5. ATP phosphohydrolase (taurine-importing), EC 3.6.3.36, 3.A.1.17.-
   H2O [cytosol] + ATP [cytosol] + Taurine [extracellular space] => ADP [cytosol] + Phosphate [cytosol] + H+ [cytosol] + Taurine [cytosol]
   Genes: TPET_RS03640 or TPET_RS03650

6. spermidine transport via ABC system, EC 3.6.3.31
   H2O [cytosol] + ATP [cytosol] + Spermidine [extracellular space] => ADP [cytosol] + Phosphate [cytosol] + H+ [cytosol] + Spermidine [cytosol]
   Genes: TPET_RS07185 and TPET_RS07195 and TPET_RS07180 and TPET_RS07190

7. putrescine transport via ABC system, EC 3.6.3.31
   H2O [cytosol] + ATP [cytosol] + Putrescine [extracellular space] => ADP [cytosol] + Phosphate [cytosol] + H+ [cytosol] + Putrescine [cytosol]
   Genes: TPET_RS07185 and TPET_RS07195 and TPET_RS07180 and TPET_RS07190

8. 3-phenylpropionate transport via proton symport, reversible
   H+ [extracellular space] + Phenylpropanoate [extracellular space] <=> H+ [cytosol] + Phenylpropanoate [cytosol]
   Genes: TPET_RS08770

9. L-arabinose transport via ABC system
   H2O [cytosol] + ATP [cytosol] + L-Arabinose [extracellular space] => ADP [cytosol] + Phosphate [cytosol] + H+ [cytosol] + L-Arabinose [cytosol]
   Genes: (TPET_RS04810 and TPET_RS04825) or (TPET_RS07650 and TPET_RS07865)

10. ATP phosphohydrolase (disaccharide-importing), EC 3.6.3.18
   H2O [cytosol] + ATP [cytosol] + Amylotriose [extracellular space] => ADP [cytosol] + Phosphate [cytosol] + H+ [cytosol] + Amylotriose [cytosol]
   Genes: TPET_RS02545 and TPET_RS04935 and TPET_RS04925 and TPET_RS07935 and TPET_RS04930 and TPET_RS07940 and TPET_RS07650 and TPET_RS07945 and TPET_RS07865

11. Maltose-ABC transport, EC 3.6.3.18, 3.6.3.19, 3.A.1.1.-
   H2O [cytosol] + ATP [cytosol] + Maltose [extracellular space] => ADP [cytosol] + Phosphate [cytosol] + H+ [cytosol] + Maltose [cytosol]
   Genes: (TPET_RS07650 and TPET_RS07865) or (TPET_RS04810 and TPET_RS04825) or (TPET_RS07650 and TPET_RS07865) or (TPET_RS02545 and TPET_RS04935 and TPET_RS04925 and TPET_RS07935 and TPET_RS04930 and TPET_RS07940 and TPET_RS07945)

12. Isethionate transport via ABC system
   H2O [cytosol] + ATP [cytosol] + Isethionate [extracellular space] => ADP [cytosol] + Phosphate [cytosol] + H+ [cytosol] + Isethionate [cytosol]
   Genes: TPET_RS03640

13. butanesulfonate transport via ABC system
   H2O [cytosol] + ATP [cytosol] + butanesulfonate [extracellular space] => ADP [cytosol] + Phosphate [cytosol] + H+ [cytosol] + butanesulfonate [cytosol]
   Genes: TPET_RS03640

14. monosaccharide-transporting ATPase, EC 3.6.3.17
   H2O [cytosol] + ATP [cytosol] + D-Ribose [extracellular space] => ADP [cytosol] + Phosphate [cytosol] + H+ [cytosol] + D-Ribose [cytosol]
   Genes: TPET_RS09135 and TPET_RS09130 and TPET_RS09145 and TPET_RS09140

15. sulfoacetate transport via ABC system
   H2O [cytosol] + ATP [cytosol] + Sulfoacetate [extracellular space] => ADP [cytosol] + Phosphate [cytosol] + H+ [cytosol] + Sulfoacetate [cytosol]
   Genes: TPET_RS03640

16. maltohexaose transport via ABC system
   H2O [cytosol] + ATP [cytosol] + Maltohexaose [extracellular space] => ADP [cytosol] + Phosphate [cytosol] + H+ [cytosol] + Maltohexaose [cytosol]
   Genes: (TPET_RS07940 and TPET_RS04930) or (TPET_RS04935 and TPET_RS07945) or (TPET_RS07650 and TPET_RS07865) or (TPET_RS02545 and TPET_RS04925 and TPET_RS07935)

17. nonpolar-amino-acid-transporting ATPase, EC 3.6.3.22
   H2O [cytosol] + ATP [cytosol] + L-Isoleucine [extracellular space] => ADP [cytosol] + Phosphate [cytosol] + H+ [cytosol] + L-Isoleucine [cytosol]
   Genes: TPET_RS08210 or TPET_RS08230 or TPET_RS08220 or TPET_RS08215 or TPET_RS08225

18. methanesulfonate transport via ABC system
   H2O [cytosol] + ATP [cytosol] + methanesulfonate [extracellular space] => ADP [cytosol] + Phosphate [cytosol] + H+ [cytosol] + methanesulfonate [cytosol]
   Genes: TPET_RS03640

19. nonpolar-amino-acid-transporting ATPase, EC 3.6.3.22
   H2O [cytosol] + ATP [cytosol] + L-Valine [extracellular space] => ADP [cytosol] + Phosphate [cytosol] + H+ [cytosol] + L-Valine [cytosol]
   Genes: TPET_RS08210 or TPET_RS08230 or TPET_RS08220 or TPET_RS08215 or TPET_RS08225

20. D-Glucose-ABC transport, EC 7.5.2.-
   H2O [cytosol] + ATP [cytosol] + D-Glucose [extracellular space] => ADP [cytosol] + Phosphate [cytosol] + D-Glucose [cytosol] + H+ [cytosol]
   Genes: (TPET_RS04810 and TPET_RS04825) or (TPET_RS07650 and TPET_RS07865)

21. manganese transport in via proton symport, EC 2.A.55.-.-
   Mn2+ [extracellular space] + H+ [extracellular space] => Mn2+ [cytosol] + H+ [cytosol]

Subsystem: Transport, Inner Membrane